Organism: Methylobacterium haplocladii. Proteins placed by automatic annotation (unreviewed entries).

Sub-pathway: isopentenyl diphosphate from 1-deoxy-D-xylulose 5-phosphate
Step 1 of 6: 1-deoxy-D-xylulose-5-phosphate reductoisomerase (EC 1.1.1.267). Genes: dxr (MHA02_03700, A0A512IJY6)
  2-C-methyl-D-erythritol 4-phosphate + NADP(+) = 1-deoxy-D-xylulose 5-phosphate + NADPH + H(+) [RHEA:13717]
Step 3 of 6: 4-(cytidine 5'-diphospho)-2-C-methyl-D-erythritol kinase (EC 2.7.1.148). Genes: ispE (MHA02_01690, A0A512IJA4)
  4-CDP-2-C-methyl-D-erythritol + ATP = 4-CDP-2-C-methyl-D-erythritol 2-phosphate + ADP + H(+) [RHEA:18437]
Step 4 of 6: 2-C-methyl-D-erythritol 2,4-cyclodiphosphate synthase (EC 4.6.1.12); 2-C-methyl-D-erythritol 4-phosphate cytidylyltransferase (EC 2.7.7.60). Genes: ispDF (MHA02_33520, A0A512ITC5)
  4-CDP-2-C-methyl-D-erythritol 2-phosphate = 2-C-methyl-D-erythritol 2,4-cyclic diphosphate + CMP [RHEA:23864]
  2-C-methyl-D-erythritol 4-phosphate + CTP + H(+) = 4-CDP-2-C-methyl-D-erythritol + diphosphate [RHEA:13429]
Step 5 of 6: (E)-4-hydroxy-3-methylbut-2-enyl-diphosphate synthase (flavodoxin) (EC 1.17.7.3). Genes: ispG (MHA02_12770, A0A512IMF4)
  (2E)-4-hydroxy-3-methylbut-2-enyl diphosphate + oxidized [flavodoxin] + H2O + 2 H(+) = 2-C-methyl-D-erythritol 2,4-cyclic diphosphate + reduced [flavodoxin] [RHEA:43604]
Step 6 of 6: 4-hydroxy-3-methylbut-2-enyl diphosphate reductase (EC 1.17.7.4). Genes: ispH1 (MHA02_15390, A0A512IN73)
  isopentenyl diphosphate + 2 oxidized [2Fe-2S]-[ferredoxin] + H2O = (2E)-4-hydroxy-3-methylbut-2-enyl diphosphate + 2 reduced [2Fe-2S]-[ferredoxin] + 2 H(+) [RHEA:24488]
  dimethylallyl diphosphate + 2 oxidized [2Fe-2S]-[ferredoxin] + H2O = (2E)-4-hydroxy-3-methylbut-2-enyl diphosphate + 2 reduced [2Fe-2S]-[ferredoxin] + 2 H(+) [RHEA:24825]

Pathway: isopentenyl diphosphate biosynthesis via DXP pathway (isoprenoid biosynthesis) in Methylobacterium haplocladii.
